Organism: Penicillium digitatum PHI26. Proteins placed by automatic annotation (unreviewed entries).

Sub-pathway: lanosterol from farnesyl diphosphate
Step 1 of 3: squalene synthase (EC 2.5.1.21). Genes: PDIG_17200 (K9GV78)
  2 (2E,6E)-farnesyl diphosphate + NADPH + H(+) = squalene + 2 diphosphate + NADP(+) [RHEA:32295]
  2 (2E,6E)-farnesyl diphosphate + NADH + H(+) = squalene + 2 diphosphate + NAD(+) [RHEA:32299]
Step 2 of 3: squalene monooxygenase (EC 1.14.14.17). Genes: PDIG_32950 (K9FZ84)
  squalene + reduced [NADPH--hemoprotein reductase] + O2 = (S)-2,3-epoxysqualene + oxidized [NADPH--hemoprotein reductase] + H2O + H(+) [RHEA:25282]

Pathway: lanosterol biosynthesis (terpene metabolism) in Penicillium digitatum PHI26.
